# Carbohydrate metabolism > nucleotide sugar biosynthesis > UDP-L-arabinose biosynthesis > UDP-D-xylose 4-epimerase

Organism: Durio zibethinus
Source: MapMan bin assignment (PLAZA 5.0)

Genes assigned to this bin (3):
- Duzib160G0798
- Duzib235G0712
- Duzib192G0040

Identifier: 3.13.7.1
Parent bin: Carbohydrate metabolism > nucleotide sugar biosynthesis > UDP-L-arabinose biosynthesis
